L-arginine degradation V (arginine deiminase pathway)

Organism: Chlamydomonas reinhardtii
Source: ChlamyCyc 9.0 (computationally predicted pathway/genome database)

Identifier: ARGDEGRAD-PWY
Synonyms: L-arginine dihydrolase pathway; L-arginine deiminase degradation
Pathway class: L-arginine Degradation
Sub-pathways: L-citrulline degradation
Evidence: computational

Summary:
The arginine deiminase (ADI) pathway is widely distributed among prokaryotic organisms. It has been detected in many organisms, including lactic bacteria [PMID 10359490, 10733246, 15939575], Bacilii [PMID 4436643, 690081], Pseudomonas species [PMID 6438064, 3129535], Aeromonas species [PMID 6303241], Clostridia [PMID 12999794, 5335895], Mycoplasma secies [PMID 5911610, 126306, 6438064, 3806049], Sterptococci [PMID 2843090, 12406748], Spiroplasma secies, Spirochaetes [PMID 977548], and cyanobacteria [PMID 100070]. It was also demonstrated in the halophylic archaeon Halobacterium salinarum [PMID 5903088]. In addition, the pathway is also present in some primitive eukaryotic protozoans, including Trichomonas vaginalis [PMID 6312311], Tritrichomonas suis [PMID 7866382], Hexamita inflata [PMID 12706792], and Giardia intestinalis, in which it plays a significant role in energy metabolism, providing a route for anaerobic substrate level phosphorylation [PMID 2228433]. 

The enzymes of this pathway have also been found in Arabidopsis thaliana, and it was shown that Arabidopsis chloroplasts can metabolize arginine and citrulline all the way to CO2. However, since Arabidopsis rarely encounters exogenous arginine or citrulline, it is assumed that in this organism this pathway may serve as a means for extracting nitrogen from endogenous sources [PMID 8278506].

Organisms that employ this pathway use the enzyme arginine deiminase to convert arginine to L-citrulline and ammonia. Citrulline is degraded further (see L-citrulline degradation), forming ATP, CO2, and L-ornithine [PMID 8759859, 10733246]. The arginine deiminase pathway provides the organisms with energy, carbon, and nitrogen. In addition, it has been suggested that the pathway can also protect some bacteria from acidic conditions, by the production of ammonia. Indeed, the arginine deiminase system can function at very low pH. For example, in Spiroplasma citri FA-1, the pH at which arginolysis was reduced to 10% of the maximum was between 2.1 and 2.6, or more than 1 full pH unit below the minimum for glycolysis (pH 3.7), and more than 2 units below the minimum for growth in complex medium (pH 4.7) [PMID 2843090]. The arginine deiminase pathway is thought to be a critical factor in oral biofilm pH homeostasis that may inhibit the emergence of a cariogenic flora [PMID 11094270].

The genes encoding the enzymes of this pathway are often found in an operon, which may also include the arcD gene, encoding a membrane-bound arginine-ornithine antiporter, as well as a putative aminopeptidase-encoding arcT gene and a regulator-encoding arcR gene [PMID 1311296, 9696763, 12450828].

Reactions in order:
1. H2O + L-arginine <=> ammonium + L-citrulline (EC 3.5.3.6; ARGININE-DEIMINASE-RXN)
   enzyme: arginine deiminase, encoded by Cre08.g360350; evidence: computational
   enzyme: arginine deiminase, gene not recorded; inhibited by L-ornithine (competitive); Km L-arginine 8000 µM; evidence: experimental, PMID 11946997. Note: Arginine added to cell extracts of Chlamydomonas reinhardtii was shown to be exclusively degraded to citrulline and NH3 (no ornithine or urea was formed), indicating the presence of arginine deiminase but not arginase activity in this species [PMID 11946997].
[L-citrulline degradation]
2. H+ + L-citrulline + phosphate <=> L-ornithine + carbamoyl phosphate (EC 2.1.3.3; ORNCARBAMTRANSFER-RXN)
   enzyme: ornithine carbamoyltransferase, encoded by Cre12.g489700; evidence: computational
3. carbamoyl phosphate + ADP <=> carbamate + ATP (EC 2.7.2; RXN-14196)
   enzyme: carbamate kinase, encoded by Cre06.g308500, Cre08.g358580; evidence: computational
4. carbamate + 2 H+ => ammonium + CO2 (EC 4.2.1.104; RXN0-5222; spontaneous)
   part of the overall reaction 3 H+ + H2O + urea-1-carboxylate => 2 ammonium + 2 CO2
   enzyme: Allophanate hydrolase, encoded by Cre08.g360050, Cre08.g360100; evidence: computational

Genes (6): Cre08.g360350, Cre12.g489700, Cre06.g308500, Cre08.g358580, Cre08.g360050, Cre08.g360100
